Complex: Predicted complex AQP9-RAB6B-RAB6C-SHPK
Organism: Homo sapiens
Complex Portal accession: CPX-24102

Components:
AQP9 (Aquaporin-9, UniProt O43315)
RAB6C (Ras-related protein Rab-6C, UniProt Q9H0N0)
RAB6B (Ras-related protein Rab-6B, UniProt Q9NRW1)
SHPK (Sedoheptulokinase, UniProt Q9UHJ6)

hu.MAP: huMAP3_06090.1
Evidence: machine learning method evidence used in automatic assertion (ECO:0008004)